A KEGG organism pathway
Organism: Weissella sagaensis (Prokaryotes > Bacteria > Bacilli > Weissella)
The steps and any description are KEGG's general ones. This genome's genes are matched to them by orthology.
Only part of this genome's gene assignments is listed here.

Reaction sequence 1 (genes listed for only part of it):
Step 1: L-Aspartate => 4-Phospho-L-aspartate. Reaction R00480.
Step 2: 4-Phospho-L-aspartate => L-Aspartate 4-semialdehyde. Reaction R02291.
Step 3: L-Aspartate 4-semialdehyde => (2S,4S)-4-Hydroxy-2,3,4,5-tetrahydrodipicolinate. L-Aspartate 4-semialdehyde + Pyruvate <=> (2S,4S)-4-Hydroxy-2,3,4,5-tetrahydrodipicolinate + H2O (R10147, EC 4.3.3.7). Catalysed by 4-hydroxy-tetrahydrodipicolinate synthase: dapA (AB9G37_04495).
Step 4: (2S,4S)-4-Hydroxy-2,3,4,5-tetrahydrodipicolinate => 2,3,4,5-Tetrahydrodipicolinate. 2,3,4,5-Tetrahydrodipicolinate + NAD+ + H2O <=> (2S,4S)-4-Hydroxy-2,3,4,5-tetrahydrodipicolinate + NADH + H+ (R04198, EC 1.17.1.8). Catalysed by 4-hydroxy-tetrahydrodipicolinate reductase: dapB (AB9G37_04490). Alternatively: 2,3,4,5-Tetrahydrodipicolinate + NADP+ + H2O <=> (2S,4S)-4-Hydroxy-2,3,4,5-tetrahydrodipicolinate + NADPH + H+ (R04199, EC 1.17.1.8). Catalysed by 4-hydroxy-tetrahydrodipicolinate reductase: dapB.
Step 5: 2,3,4,5-Tetrahydrodipicolinate => N-Acetyl-L-2-amino-6-oxopimelate. 2,3,4,5-Tetrahydrodipicolinate + Acetyl-CoA + H2O <=> N-Acetyl-L-2-amino-6-oxopimelate + CoA (R04364, EC 2.3.1.89). Catalysed by tetrahydrodipicolinate N-acetyltransferase: dapD (AB9G37_04505).
Step 6: N-Acetyl-L-2-amino-6-oxopimelate => N6-Acetyl-LL-2,6-diaminoheptanedioate. N6-Acetyl-LL-2,6-diaminoheptanedioate + 2-Oxoglutarate <=> N-Acetyl-L-2-amino-6-oxopimelate + L-Glutamate (R04467, EC 2.6.1.-). Catalysed by aminotransferase: AB9G37_07590.
Step 7: N6-Acetyl-LL-2,6-diaminoheptanedioate <=> LL-2,6-Diaminoheptanedioate. Reaction R02733.
Step 8: LL-2,6-Diaminoheptanedioate <=> meso-2,6-Diaminoheptanedioate. Reaction R02735.
Step 9: meso-2,6-Diaminoheptanedioate => L-Lysine. meso-2,6-Diaminoheptanedioate <=> L-Lysine + CO2 (R00451, EC 4.1.1.20). Catalysed by diaminopimelate decarboxylase: lysA (AB9G37_04510).

Further reactions:
* UDP-N-acetylmuramoyl-L-alanyl-gamma-D-glutamyl-meso-2,6-diaminopimelate => UDP-N-acetylmuramoyl-L-alanyl-D-glutamyl-6-carboxy-L-lysyl-D-alanyl-D-alanine. ATP + UDP-N-acetylmuramoyl-L-alanyl-gamma-D-glutamyl-meso-2,6-diaminopimelate + D-Alanyl-D-alanine <=> ADP + Orthophosphate + UDP-N-acetylmuramoyl-L-alanyl-D-glutamyl-6-carboxy-L-lysyl-D-alanyl-D-alanine (R04617, EC 6.3.2.10). Catalysed by UDP-N-acetylmuramoyl-tripeptide--D-alanyl-D-alanine ligase: murF (AB9G37_05690).

The pathway described above: Lysine biosynthesis - Weissella sagaensis
KEGG pathway wsa00300
Class: Metabolism > Amino acid metabolism
